UDP-alpha-D-glucuronate biosynthesis in Granulicella arctica

Class: Nucleotide-sugar biosynthesis. Proteins placed by automatic annotation (unreviewed entries).

Sub-pathway: UDP-alpha-D-glucuronate from UDP-alpha-D-glucose
Step 1 of 1: UDP-glucose 6-dehydrogenase (EC 1.1.1.22). Genes: HDF17_001939 (A0A7Y9PH20), HDF17_003211 (A0A7Y9THB7)
  UDP-alpha-D-glucose + 2 NAD(+) + H2O = UDP-alpha-D-glucuronate + 2 NADH + 3 H(+) [RHEA:23596]
